Organism: Populus trichocarpa
Source: PlantGSEA

Genes (1):
- Potri.013G124900

Gene list: KEGG_SERINE_CARBOXYPEPTIDASE-LIKE_19
serine carboxypeptidase-like 19
